Pentose phosphate pathway in Gordonia oryzae

Class: Carbohydrate degradation. Proteins placed by automatic annotation (unreviewed entries).

Sub-pathway: D-glyceraldehyde 3-phosphate and beta-D-fructose 6-phosphate from D-ribose 5-phosphate and D-xylulose 5-phosphate (non-oxidative stage)
Step 2 of 3: transaldolase (EC 2.2.1.2). Genes: tal (EF294_01055, A0A3N4GTR3)
  D-sedoheptulose 7-phosphate + D-glyceraldehyde 3-phosphate = D-erythrose 4-phosphate + beta-D-fructose 6-phosphate [RHEA:17053]

Sub-pathway: D-ribulose 5-phosphate from D-glucose 6-phosphate (oxidative stage)
Step 1 of 3: glucose-6-phosphate dehydrogenase (NADP(+)) (EC 1.1.1.49); glucose-6-phosphate dehydrogenase [NAD(P)(+)] (EC 1.1.1.363). Genes: zwf (EF294_01050, A0A3N4H489)
  D-glucose 6-phosphate + NADP(+) = 6-phospho-D-glucono-1,5-lactone + NADPH + H(+) [RHEA:15841]
Step 2 of 3: 6-phosphogluconolactonase (EC 3.1.1.31). Genes: pgl (EF294_01040, A0A3N4GT67)
  6-phospho-D-glucono-1,5-lactone + H2O = 6-phospho-D-gluconate + H(+) [RHEA:12556]
Step 3 of 3: phosphogluconate dehydrogenase (NADP(+)-dependent, decarboxylating) (EC 1.1.1.44). Genes: gndA (EF294_17280, A0A3N4GFJ7)
  6-phospho-D-gluconate + NADP(+) = D-ribulose 5-phosphate + CO2 + NADPH [RHEA:10116]
